# PLIN3
Organism: Homo sapiens

Predicted complexes listed under this subunit:
- PLIN3, SCG3, IRGQ [hu.MAP3]